Carbohydrate-active enzymes of one genome, by CAZy family (locus or protein name [GenBank protein]).
Glycoside Hydrolases (GH) in 45 proteins; GlycosylTransferases (GT) in 31 proteins; Carbohydrate Esterases (CE) in 3 proteins; Auxiliary Activitys (AA) in 2 proteins; Carbohydrate-Binding Modules (CBM) in 20 proteins

GH1 (1): J4N40_21525 (AscB) [URQ96146.1]
GH2 (1): J4N40_20715 [URQ95993.1]
GH3 (1): J4N40_13615 (NagZ) [URQ93777.1]
GH4 (2): J4N40_02510 [URQ94702.1]; J4N40_19565 [URQ97293.1]
GH9 (1): J4N40_03370 [URQ94841.1]
GH13 (7): J4N40_22915 [URQ96403.1]; J4N40_12830 (TreC) [URQ93631.1]; J4N40_23050 [URQ96428.1]; J4N40_17760 (AmyS) [URQ96951.1]; J4N40_24355 [URQ96672.1]; J4N40_22830 [URQ96388.1]; J4N40_16135 [URQ94250.1]
GH18+CBM5 (1): J4N40_22070 [URQ96244.1]
GH19 (1): J4N40_21485 [URQ96138.1]
GH19+CBM5 (1): J4N40_13225 [URQ93707.1]
GH20 (2): J4N40_03360 [URQ94839.1]; J4N40_12515 [URQ93589.1]
GH23 (5): J4N40_02640 (MltC) [URQ94708.1]; J4N40_13585 (SltY) [URQ93771.1]; J4N40_13560 [URQ95883.1]; J4N40_21140 [URQ96073.1]; J4N40_13055 (MltF) [URQ93676.1]
GH23+CBM50+CBM50+CBM50 (1): J4N40_04240 [URQ95006.1]
GH32 (1): J4N40_20465 [URQ95945.1]
GH36 (1): J4N40_10680 [URQ93243.1]
GH73 (1): J4N40_12385 (FlgJ) [URQ95880.1]
GH77 (1): J4N40_22900 (MalQ) [URQ96402.1]
GH92 (3): J4N40_19870 [URQ97348.1]; J4N40_19860 [URQ97346.1]; J4N40_19865 [URQ97347.1]
GH94 (1): J4N40_03355 [URQ94838.1]
GH102 (1): J4N40_03845 (MltA) [URQ94930.1]
GH103 (1): J4N40_11980 [URQ93487.1]
GHnc (5): J4N40_08540 [URQ95855.1]; J4N40_11855 [URQ93465.1]; J4N40_03120 [URQ94791.1]; J4N40_05410 (MltG) [URQ95226.1]; J4N40_12785 [URQ93622.1]
GT1 (1): J4N40_14565 [URQ93955.1]
GT2 (6): J4N40_15235 [URQ94083.1]; J4N40_08935 [URQ92933.1]; J4N40_15305 [URQ94097.1]; J4N40_15310 [URQ94098.1]; J4N40_11910 [URQ93475.1]; J4N40_05710 [URQ95284.1]
GT4 (8): J4N40_23930 [URQ96594.1]; J4N40_08900 [URQ92926.1]; J4N40_08895 [URQ92925.1]; J4N40_08905 [URQ92927.1]; J4N40_15130 [URQ94063.1]; J4N40_15140 [URQ94065.1]; J4N40_08930 [URQ92932.1]; J4N40_23945 [URQ96597.1]
GT5 (1): J4N40_11275 (GlgA) [URQ93358.1]
GT8 (1): J4N40_11475 [URQ93397.1]
GT9 (2): J4N40_15225 (WaaF) [URQ94081.1]; J4N40_15300 [URQ94096.1]
GT19 (1): J4N40_04195 (LpxB) [URQ94997.1]
GT25 (1): J4N40_15220 [URQ94080.1]
GT28 (1): J4N40_14155 (MurG) [URQ93878.1]
GT30 (1): J4N40_15230 (WaaA) [URQ94082.1]
GT35 (1): J4N40_22895 [URQ96401.1]
GT51 (2): J4N40_03305 (MrcB) [URQ94828.1]; J4N40_01815 [URQ94580.1]
GT119 (3): J4N40_14160 (FtsW) [URQ93879.1]; J4N40_22240 (RodA) [URQ96278.1]; J4N40_12780 (RodA) [URQ93621.1]
GT121 (1): J4N40_08915 [URQ92929.1]
GTnc (1): J4N40_08920 [URQ92930.1]
CE4+CBM12+CBM12 (1): J4N40_02490 [URQ94699.1]
CE9 (1): J4N40_12200 (NagA) [URQ93530.1]
CE11 (1): J4N40_14130 (LpxC) [URQ93873.1]
AA10+CBM5 (1): J4N40_21965 [URQ96225.1]
AA10+CBM73 (1): J4N40_23015 (GbpA) [URQ96421.1]
CBM5 (1): J4N40_08060 [URQ95686.1]
CBM5+CBM73+GH18 (1): J4N40_04000 [URQ94959.1]
CBM5+GH18+CBM5 (1): J4N40_18525 [URQ97097.1]
CBM34+GH13 (1): J4N40_05260 (MalZ) [URQ95197.1]
CBM41+CBM48+GH13 (1): J4N40_22840 (PulA) [URQ96390.1]
CBM48+GH13 (2): J4N40_22810 (GlgX) [URQ96385.1]; J4N40_22905 (GlgB) [URQ97460.1]
CBM50 (3): J4N40_00210 [URQ94321.1]; J4N40_17105 [URQ96828.1]; J4N40_02990 [URQ94775.1]
CBM50+CBM50+CBM50 (1): J4N40_01500 [URQ94519.1]
CBM69 (1): J4N40_22825 [URQ97459.1]

Name of this entry: Vibrio sp. SCSIO 43097.